Clusters of the STRING functional association network
Organism: Pseudomonas entomophila L48

Dihydrolipoamide dehydrogenase, and Dehydrogenase, E1 component: bkdA1, bkdA2, bkdB, lpdV, lpd3
Citrate cycle (TCA cycle), and Formate dehydrogenase (NAD+) activity: pck, PSEEN_RS01495, fdoG, fdnG, fdnH, fdnI, fdhE, selA, selB, mqo-1, selD, fumC-1, PSEEN_RS05325, ppc, fumC, PSEEN_RS08495, PSEEN_RS08500, fdhF, PSEEN_RS08510, mqo-3, mdh, mqo-4, mqo-2, oadA, accC-2
Mixed, incl. Malate dehydrogenase activity, and Fumarate hydratase activity: pck, PSEEN_RS01495, mqo-1, fumC-1, PSEEN_RS05325, ppc, fumC, PSEEN_RS08495, PSEEN_RS08500, fdhF, PSEEN_RS08510, mqo-3, mdh, mqo-4, mqo-2, oadA, accC-2
Mixed, incl. Phosphoenolpyruvate carboxykinase activity, and Respiratory chain complex I: pck, mqo-1, ppc, PSEEN_RS08495, PSEEN_RS08500, fdhF, PSEEN_RS08510, mqo-2, oadA, accC-2
Phosphoenolpyruvate carboxykinase activity, and Biotin carboxylase activity: pck, ppc, mqo-2, oadA, accC-2
Fumarate hydratase activity, and Malate dehydrogenase activity: PSEEN_RS01495, fumC-1, PSEEN_RS05325, fumC, mdh
Formate oxidation, and Formate dehydrogenase (cytochrome-c-553) activity: fdoG, fdnG, fdnH, fdnI, fdhE
Valine, leucine and isoleucine biosynthesis, and Pyruvate kinase-like domain superfamily: ilvD, PSEEN_RS04525, pykA, PSEEN_RS06140, ldhA, leuC, leuD, leuB, ppsR, ppsA, ilvE, PSEEN_RS09920, PSEEN_RS20135, PSEEN_RS20160, leuA, PSEEN_RS21310, ilvC, ilvH, ilvI
C5-Branched dibasic acid metabolism, and 3-isopropylmalate dehydrogenase activity: PSEEN_RS04525, PSEEN_RS06140, leuC, leuD, leuB, PSEEN_RS09920, PSEEN_RS20135, ilvC, ilvH, ilvI
Acetolactate synthase activity, and Acetolactate synthase complex: PSEEN_RS06140, PSEEN_RS20135, ilvC, ilvH, ilvI
Pyruvate kinase-like domain superfamily, and D-lactate dehydrogenase activity: pykA, ldhA, ppsR, ppsA, PSEEN_RS20160
Oxidative phosphorylation, and Peptidase M16, C-terminal: coxB, coxA, PSEEN_RS00275, PSEEN_RS00280, PSEEN_RS00285, PSEEN_RS00290, PSEEN_RS00295, PSEEN_RS00300, cyoE1, PSEEN_RS00310, PSEEN_RS00470, fdx1, PSEEN_RS01345, rsmD, PSEEN_RS01355, PSEEN_RS01360, ftsE, ftsX, PSEEN0955, cyoA, cyoB, cyoC, cyoD, cyoE, PSEEN_RS05305, PSEEN_RS09505, PSEEN_RS26850, cioA-2, cioB-2, PSEEN_RS12220, nuoA, nuoB, nuoC, nuoE, nuoF, nuoG, nuoH, nuoI, nuoJ, nuoK, nuoL, nuoM, nuoN, petC, petB, petA, PSEEN_RS22085, cioB, cioA, PSEEN_RS22390
Oxidative phosphorylation, and YceI-like domain: coxB, coxA, PSEEN_RS00275, PSEEN_RS00280, PSEEN_RS00285, PSEEN_RS00290, PSEEN_RS00295, PSEEN_RS00300, cyoE1, PSEEN_RS00310, PSEEN_RS00470, fdx1, PSEEN0955, cyoA, cyoB, cyoC, cyoD, cyoE, PSEEN_RS05305, PSEEN_RS09505, PSEEN_RS26850, cioA-2, cioB-2, PSEEN_RS12220, nuoA, nuoB, nuoC, nuoE, nuoF, nuoG, nuoH, nuoI, nuoJ, nuoK, nuoL, nuoM, nuoN, petC, petB, petA, PSEEN_RS22085, cioB, cioA, PSEEN_RS22390
Oxidoreduction-driven active transmembrane transporter activity, and Oxidoreductase activity, acting on diphenols and related substances as donors, oxygen as acceptor: coxB, coxA, PSEEN_RS00280, PSEEN_RS00470, fdx1, PSEEN0955, cyoA, cyoB, cyoC, cyoD, cyoE, PSEEN_RS05305, cioA-2, cioB-2, PSEEN_RS12220, nuoA, nuoB, nuoC, nuoE, nuoF, nuoG, nuoH, nuoI, nuoJ, nuoK, nuoL, nuoM, nuoN, petC, petB, petA, PSEEN_RS22085, cioB, cioA, PSEEN_RS22390
Oxidoreduction-driven active transmembrane transporter activity, and Ubiquinone: coxB, coxA, PSEEN_RS00280, PSEEN_RS00470, fdx1, PSEEN0955, cyoA, cyoB, cyoC, cyoD, cyoE, PSEEN_RS05305, PSEEN_RS12220, nuoA, nuoB, nuoC, nuoE, nuoF, nuoG, nuoH, nuoI, nuoJ, nuoK, nuoL, nuoM, nuoN, petC, petB, petA, PSEEN_RS22390
Quinone binding, and Oxidoreduction-driven active transmembrane transporter activity: coxB, coxA, PSEEN_RS00280, PSEEN_RS00470, fdx1, PSEEN_RS05305, PSEEN_RS12220, nuoA, nuoB, nuoC, nuoE, nuoF, nuoG, nuoH, nuoI, nuoJ, nuoK, nuoL, nuoM, nuoN, petC, petB, petA, PSEEN_RS22390
Quinone, and Respiratory chain complex I: fdx1, nuoA, nuoB, nuoC, nuoE, nuoF, nuoG, nuoH, nuoI, nuoJ, nuoK, nuoL, nuoM, nuoN, PSEEN_RS22390
Quinone, and Proton-conducting membrane transporter: nuoA, nuoB, nuoH, nuoI, nuoJ, nuoK, nuoL, nuoM, nuoN
Mixed, incl. Ubiquinol-cytochrome-c reductase activity, and Copper: coxB, coxA, PSEEN_RS00280, PSEEN_RS05305, petC, petB, petA
Cytochrome bo3 ubiquinol oxidase activity, and Heme O metabolic process: cyoA, cyoB, cyoC, cyoD, cyoE
Oxidoreductase activity, acting on diphenols and related substances as donors, oxygen as acceptor: cioA-2, cioB-2, PSEEN_RS22085, cioB, cioA
Respiratory chain complex IV assembly, and Heme O metabolic process: PSEEN_RS00275, PSEEN_RS00290, PSEEN_RS00295, PSEEN_RS00300, cyoE1
Mixed, incl. Peptidase M16, C-terminal, and Short-chain carboxylesterase activity: PSEEN_RS01345, rsmD, PSEEN_RS01355, PSEEN_RS01360, ftsE, ftsX
Propionate metabolic process, and ICL/PEPM domain: PSEEN_RS08850, rloB, rloA, prpB, prpC, acnD, prpF, prpD, PSEEN_RS12710, aepX
Propionate metabolic process: prpB, prpC, acnD, prpF, prpD
Mixed, incl. Programmed cell death, and ATP-dependent protease La (LON) substrate-binding domain: PSEEN_RS17280, PSEEN_RS26880, PSEEN_RS21350, PSEEN_RS21355, PSEEN_RS21360, PSEEN_RS21365, PSEEN_RS21370, PSEEN_RS22365, PSEEN_RS22370, PSEEN_RS22375
Programmed cell death, and Epoxide hydrolase-like: PSEEN_RS21350, PSEEN_RS21355, PSEEN_RS21360, PSEEN_RS21365, PSEEN_RS21370
Mixed, incl. Chloroalkane and chloroalkene degradation, and Aldehyde catabolic process: aldB, PSEEN_RS04240, PSEEN_RS09845, PSEEN_RS10110, PSEEN_RS12005, PSEEN2612, adhC-1, PSEEN_RS12130, fghA, PSEEN_RS12140, frmR, ahr, hchA, adhB, gloA, PSEEN_RS14845, gloB, adhC-2, PSEEN_RS23320, fdhA, amaB
Mixed, incl. Chloroalkane and chloroalkene degradation, and Serine esterase: aldB, PSEEN_RS09845, PSEEN_RS10110, PSEEN_RS12005, adhC-1, fghA, frmR, ahr, adhB, adhC-2, PSEEN_RS23320, fdhA, amaB
Chloroalkane and chloroalkene degradation, and Zinc-binding dehydrogenase: aldB, PSEEN_RS12005, ahr, adhB, amaB
Ethanol oxidation, and Serine esterase: adhC-1, fghA, adhC-2, fdhA
Methylglyoxal catabolic process to lactate, and Metallo-beta-lactamase superfamily: PSEEN_RS04240, hchA, gloA, PSEEN_RS14845, gloB
Glyoxylate and dicarboxylate metabolism, and Lactate transport: PSEEN_RS00225, gph, PSEEN_RS03535, lldD, lldP, PSEEN_RS03550, PSEEN_RS04205, PSEEN_RS04530, PSEEN_RS06165, PSEEN_RS06170, PSEEN_RS07490, glxR, hyi, gcl, PSEEN_RS07800, PSEEN_RS13320, glcD, glcE, glcF, PSEEN_RS14735, aceA, ydiJ, PSEEN_RS21155, glcB
Glyoxylate and dicarboxylate metabolism: PSEEN_RS00225, gph, PSEEN_RS04205, PSEEN_RS04530, PSEEN_RS07490, glxR, hyi, gcl, PSEEN_RS13320, glcD, glcE, glcF, PSEEN_RS14735, aceA, PSEEN_RS21155, glcB
Glyoxylate cycle, and FAD-linked oxidase-like, C-terminal: glcD, glcE, glcF, PSEEN_RS14735, aceA, glcB
D-isomer specific 2-hydroxyacid dehydrogenase, NAD-binding domain conserved site, and Glyoxylate metabolic process: PSEEN_RS04205, glxR, hyi, gcl, PSEEN_RS13320, PSEEN_RS21155
Lactate catabolic process, and Lactate transport: PSEEN_RS03535, lldD, lldP, PSEEN_RS03550, ydiJ
Mixed, incl. Phenylacetate catabolic process, and Styrene degradation: PSEEN_RS01010, PSEEN_RS01015, PSEEN_RS02910, PSEEN_RS02915, PSEEN_RS06750, PSEEN_RS06755, PSEEN_RS09345, PSEEN_RS10035, paaX, paaY, paaD, paaF, paaG, paaL, paaI, paaJ, paaK, PSEEN_RS12970, actP, phaK, paaN, PSEEN_RS13790, PSEEN_RS14380, fpr-1, fdxA, PSEEN_RS22070, PSEEN_RS23720, PSEEN_RS23725
Phenylacetate catabolic process, and Styrene degradation: PSEEN_RS02910, PSEEN_RS02915, PSEEN_RS06750, PSEEN_RS06755, PSEEN_RS09345, PSEEN_RS10035, paaX, paaY, paaD, paaF, paaG, paaL, paaI, paaJ, paaK, PSEEN_RS12970, actP, phaK, paaN, PSEEN_RS13790, PSEEN_RS14380, PSEEN_RS23720, PSEEN_RS23725
Phenylacetate catabolic process, and Styrene degradation: PSEEN_RS02910, PSEEN_RS02915, PSEEN_RS09345, PSEEN_RS10035, paaX, paaY, paaD, paaF, paaG, paaL, paaI, paaJ, paaK, paaN, PSEEN_RS13790, PSEEN_RS14380
